A KEGG organism pathway
Organism: Mycolicibacterium monacense (Prokaryotes > Bacteria > Actinomycetota > Mycolicibacterium)
Projected from a reference pathway through KEGG orthologs, so not all of it need apply to this organism.

## Reactions
  (6Z,9Z,12Z,15Z,18Z,21Z)-Tetracosahexaenoyl-CoA => (2E,6Z,9Z,12Z,15Z,18Z,21Z)-Tetracosaheptaenoyl-CoA. (6Z,9Z,12Z,15Z,18Z,21Z)-Tetracosahexaenoyl-CoA + Oxygen <=> (2E,6Z,9Z,12Z,15Z,18Z,21Z)-Tetracosaheptaenoyl-CoA + Hydrogen peroxide (R07934, EC 1.3.3.6). Catalysed by acyl-CoA oxidase: EWR22_17770.
  (6Z,9Z,12Z,15Z,18Z)-Tetracosapentaenoyl-CoA => (2E,6Z,9Z,12Z,15Z,18Z)-Tetracosahexaenoyl-CoA. (6Z,9Z,12Z,15Z,18Z)-Tetracosapentaenoyl-CoA + Oxygen <=> (2E,6Z,9Z,12Z,15Z,18Z)-Tetracosahexaenoyl-CoA + Hydrogen peroxide (R07950, EC 1.3.3.6). Catalysed by acyl-CoA oxidase: EWR22_17770.
  Palmitoyl-CoA => Hexadecanoic acid. Palmitoyl-CoA + H2O <=> CoA + Hexadecanoic acid (R01274, EC 3.1.2.20). Catalysed by acyl-CoA thioesterase II: EWR22_10045, tesB (EWR22_11465), EWR22_15770, EWR22_16020, EWR22_26215.
  Octadecanoyl-[acyl-carrier protein] => Oleoyl-[acyl-carrier protein]. Octadecanoyl-[acyl-carrier protein] + 2 Reduced ferredoxin + Oxygen + 2 H+ <=> Oleoyl-[acyl-carrier protein] + 2 Oxidized ferredoxin + 2 H2O (R03370, EC 1.14.19.2). Catalysed by acyl-[acyl-carrier protein] desaturase: EWR22_24445; acyl-[acyl-carrier protein] desaturase: EWR22_22360.
  Links Stearoyl-CoA and Oleoyl-CoA. Stearoyl-CoA + NADPH + H+ + Oxygen <=> Oleoyl-CoA + NADP+ + 2 H2O (R12048, EC 1.14.19.-). Catalysed by NADPH-dependent stearoyl-CoA 9-desaturase: EWR22_02100, EWR22_06665, EWR22_07215, EWR22_11560, EWR22_18445; stearoyl-CoA 9-desaturase NADPH oxidoreductase: EWR22_06660, EWR22_07210, EWR22_11565.

The pathway described above: Biosynthesis of unsaturated fatty acids - Mycolicibacterium monacense
KEGG pathway mmon01040
Class: Metabolism > Lipid metabolism
